Cobalamine/B12 biosynthesis in Prochlorococcus marinus sub marinus CCMP1375 SS120

Genome GCF_000007925.1 (Cyanobacteriota); 19 of 24 orthologous groups present.

- CysG, Uroporphyrinogen-III C-methyltransferase (COG0007; EC 2.1.1.107): PRO_RS09155 (WP_011126007.1, 261 aa)
  uroporphyrinogen III + 2 S-adenosyl-L-methionine = precorrin-2 + 2 S-adenosyl-L-homocysteine + H(+)
- CobF, Precorrin-2 methylase (COG2243; EC 2.1.1.130): PRO_RS01980 (WP_011124541.1, 261 aa)
  precorrin-2 + S-adenosyl-L-methionine = precorrin-3A + S-adenosyl-L-homocysteine + H(+)
- CobJ, Precorrin-3B methylase (COG1010; EC 2.1.1.131): PRO_RS08190 (WP_225866388.1, 605 aa)
  precorrin-3B + S-adenosyl-L-methionine = precorrin-4 + S-adenosyl-L-homocysteine + 3 H(+)
- CobM, Precorrin-4 methylase (COG2875; EC 2.1.1.133;EC 2.1.1.271): PRO_RS02335 (WP_011124612.1, 250 aa)
  precorrin-4 + S-adenosyl-L-methionine = precorrin-5 + S-adenosyl-L-homocysteine; Co-precorrin-4 + S-adenosyl-L-methionine = Co-precorrin-5A + S-adenosyl-L-homocysteine + H(+)
- CobK, Precorrin-6x reductase (COG2099; EC 1.3.1.54): PRO_RS02565 (WP_164923208.1, 262 aa)
  precorrin-6B + NADP(+) = precorrin-6A + NADPH + 2 H(+)
- CobL, Precorrin-6B methylase 1 (COG2241; EC 2.1.1.132): PRO_RS06605 (WP_011125493.1, 434 aa)
  precorrin-6B + 2 S-adenosyl-L-methionine = precorrin-8X + 2 S-adenosyl-L-homocysteine + CO2 + 3 H(+)
- CobL, Precorrin-6B methylase 2 (COG2242; EC 2.1.1.132): PRO_RS06605 (WP_011125493.1, 434 aa)
  precorrin-6B + 2 S-adenosyl-L-methionine = precorrin-8X + 2 S-adenosyl-L-homocysteine + CO2 + 3 H(+)
- CobH, Precorrin-8X methylmutase CbiC/CobH (COG2082; EC 5.4.99.61): PRO_RS08895 (WP_011125955.1, 220 aa)
  precorrin-8X + 3 H(+) = hydrogenobyrinate
- CobB, Cobyrinic acid a,c-diamide synthase (COG1797; EC 6.3.5.9;EC6.3.5.11): PRO_RS05555 (WP_011125278.1, 469 aa)
  hydrogenobyrinate + 2 L-glutamine + 2 ATP + 2 H2O = hydrogenobyrinate a,c-diamide + 2 L-glutamate + 2 ADP + 2 phosphate + 2 H(+); cob(II)yrinate + 2 L-glutamine + 2 ATP + 2 H2O = cob(II)yrinate a,c diamide + 2 L-glutamate + 2 ADP + 2 phosphate + 2 H(+)
- CobN, Cobalamin biosynthesis protein CobN, Mg-chelatase (COG1429; EC 6.6.1.2): PRO_RS04435 (WP_011125055.1, 1337 aa), PRO_RS04710 (WP_011125109.1, 1249 aa)
  hydrogenobyrinate a,c-diamide + Co(2+) + ATP + H2O = cob(II)yrinate a,c diamide + ADP + phosphate + 5 H(+)
- BtuR, ATP:corrinoid adenosyltransferase (COG2109; EC 2.5.1.17): PRO_RS01385 (WP_011124430.1, 200 aa), PRO_RS02665 (WP_011124677.1, 230 aa), PRO_RS08470 (WP_011125874.1, 402 aa)
  (1) 2 cob(II)alamin + reduced [electron-transfer flavoprotein] + 2 ATP = 2 adenosylcob(III)alamin + 2 triphosphate + oxidized [electron-transfer flavoprotein] + 3 H(+). (2) 2 cob(II)yrinate a,c diamide + reduced [electron-transfer flavoprotein] + 2 ATP = 2 adenosylcob(III)yrinate a,c-diamide + 2 triphosphate + oxidized [electron-transfer flavoprotein] + 3 H(+)
- CobQ, Cobyric acid synthase (COG1492; EC 6.3.5.10): PRO_RS06175 (WP_011125410.1, 507 aa)
  adenosylcob(III)yrinate a,c-diamide + 4 L-glutamine + 4 ATP + 4 H2O = adenosylcob(III)yrate + 4 L-glutamate + 4 ADP + 4 phosphate + 4 H(+)
- CbiB, Cobalamin biosynthesis protein CobD/CbiB (COG1270; EC 6.3.1.10): PRO_RS06855 (WP_268741282.1, 334 aa)
  (1) (R)-1-aminopropan-2-yl phosphate + adenosylcob(III)yrate + ATP = adenosylcob(III)inamide phosphate + ADP + phosphate + H(+). (2) (R)-1-aminopropan-2-ol + adenosylcob(III)yrate + ATP = adenosylcob(III)inamide + ADP + phosphate + H(+)
- CobU, Adenosyl cobinamide kinase/adenosyl cobinamide phosphate guanylyltransferase (COG2087; EC 2.7.7.62;EC 2.7.1.156): PRO_RS04795 (WP_011125126.1, 181 aa)
  adenosylcob(III)inamide phosphate + GTP + H(+) = adenosylcob(III)inamide-GDP + diphosphate; (1) adenosylcob(III)inamide + GTP = adenosylcob(III)inamide phosphate + GDP + H(+). (2) adenosylcob(III)inamide + ATP = adenosylcob(III)inamide phosphate + ADP + H(+)
- CobS, Cobalamin synthase CobS (adenosylcobinamide-GDP ribazoletransferase) (COG0368; EC 2.7.8.26): PRO_RS01525 (WP_225866397.1, 295 aa)
  (1) alpha-ribazole + adenosylcob(III)inamide-GDP = adenosylcob(III)alamin + GMP + H(+). (2) alpha-ribazole 5'-phosphate + adenosylcob(III)inamide-GDP = adenosylcob(III)alamin 5'-phosphate + GMP + H(+)
- SirB, Sirohydrochlorin ferrochelatase (COG2138; EC 4.99.1.3): PRO_RS03970 (WP_011124958.1, 349 aa)
  (1) Co-sirohydrochlorin + 2 H(+) = sirohydrochlorin + Co(2+). (2) Co-precorrin-2 + 3 H(+) = precorrin-2 + Co(2+)
- CbiG, Cobalt-precorrin 5A hydrolase (COG2073; EC 3.7.1.12): PRO_RS08190 (WP_225866388.1, 605 aa)
  Co-precorrin-5A + H2O = Co-precorrin-5B + acetaldehyde + H(+)
- CbiD, Cobalt-precorrin-5B methyltransferase (COG1903; EC 2.1.1.195): PRO_RS00185 (WP_011124192.1, 381 aa)
  Co-precorrin-5B + S-adenosyl-L-methionine = Co-precorrin-6A + S-adenosyl-L-homocysteine
- CobT, NaMN:DMB phosphoribosyltransferase (COG2038; EC 2.4.2.21): PRO_RS02230 (WP_225866399.1, 401 aa)
  5,6-dimethylbenzimidazole + nicotinate beta-D-ribonucleotide = alpha-ribazole 5'-phosphate + nicotinate + H(+)
Not found in this genome: CobT2 (COG4547), PduO (COG2096), CobY (COG2266), CbiK (COG4822), CbiZ (COG1865)
